Multi-process regulation > UPR (Unfolded Protein Response) signalling > S1P/S2P-bZIP17/28 pathway > transcription factor (bZIP17/28)
Marchantia polymorpha, MapMan bin assignment (MapMan store resource 538)

Identifier: 27.11.2.3
Parent bin: Multi-process regulation > UPR (Unfolded Protein Response) signalling > S1P/S2P-bZIP17/28 pathway

Genes assigned to this bin (1):
- mapoly0130s0030
